# lipid metabolism > Phospholipid synthesis > (S)-coclaurine-N-methyltransferase

Organism: Physcomitrium patens
Source: MapMan bin assignment (MapMan 3, cosmoss V1.6)

Genes assigned to this bin (1):
- Pp1s68_167V6.1

Identifier: 11.3.10
Parent bin: lipid metabolism > Phospholipid synthesis
